One subsystem of Path2Models BMID000000140260, a genome-scale metabolic model of Novosphingobium sp. PP1Y: 16 reactions and 22 genes.
The model assigns no subsystems; reactions are grouped by the KEGG pathway of their KEGG reaction, so a group may be only a fragment of its pathway. Arrows are two-way because the pipeline did not curate directions.

reaction | equation | compartment | EC | gene rule | PMID
alpha-D-Glucose 1-phosphate 1,6-phosphomutase | alpha-D-glucose 6-phosphate(2-) <=> alpha-D-glucose 1-phosphate(2-) | intracellular | 5.4.2.10, 5.4.2.2, 5.4.2.5, 5.4.2.6, 5.4.2.8 | PP1Y_AT23706 or PP1Y_AT30169 or MetaCyc_GJD2_2239_MONOMER or MetaCyc_GJD2_2857_MONOMER | -
UTP:alpha-D-glucose-1-phosphate uridylyltransferase | H(+) + diphosphate(3-) + UDP-D-glucose(2-) <=> H(+) + UTP (3-) + alpha-D-glucose 1-phosphate(2-) | intracellular | 2.7.7.9 | PP1Y_AT752 or MetaCyc_GJD2_79_MONOMER | -
UDP-glucose:alpha-D-galactose-1-phosphate uridylyltransferase | alpha-D-galactose 1-phosphate(2-) + UDP-D-glucose(2-) <=> alpha-D-glucose 1-phosphate(2-) + UDP-alpha-D-galactose | intracellular | 2.7.7.12 | - | -
UDP-glucose 4-epimerase | UDP-D-glucose(2-) <=> UDP-alpha-D-galactose | intracellular | 5.1.3.2 | PP1Y_AT7948 or PP1Y_AT8122 or MetaCyc_GJD2_757_MONOMER or MetaCyc_GJD2_774_MONOMER | -
UTP:D-Tagatose 6-phosphate 1-phosphotransferase | 2 H(+) + D-tagatose 1,6-bisphosphate + UDP <=> UTP (3-) + D-tagatofuranose 6-phosphate(2-) | intracellular | 2.7.1.11 | PP1Y_AT18091 or PP1Y_AT24049 | -
ATP:D-tagatose-6-phosphate 1-phosphotransferase | H(+) + D-tagatose 1,6-bisphosphate + ADP <=> ATP + D-tagatofuranose 6-phosphate(2-) | intracellular | 2.7.1.11, 2.7.1.144, 2.7.1.145, 2.7.1.56 | PP1Y_AT18091 or PP1Y_AT24049 | -
CTP:D-Tagatose 6-phosphate 1-phosphotransferase | 2 H(+) + D-tagatose 1,6-bisphosphate + CDP <=> CTP(3-) + D-tagatofuranose 6-phosphate(2-) | intracellular | 2.7.1.11 | PP1Y_AT18091 or PP1Y_AT24049 | -
ITP:D-Tagatose 6-phosphate 1-phosphotransferase | 2 H(+) + D-tagatose 1,6-bisphosphate + IDP <=> ITP(3-) + D-tagatofuranose 6-phosphate(2-) | intracellular | 2.7.1.11 | PP1Y_AT18091 or PP1Y_AT24049 | -
ATP:alpha-D-glucose 6-phosphotransferase | H(+) + alpha-D-glucose 6-phosphate(2-) + ADP <=> ATP + alpha-D-glucose | intracellular | 2.7.1.1, 2.7.1.2 | PP1Y_AT6927 | -
alpha-D-Glucose 6-phosphate phosphohydrolase | H2O + alpha-D-glucose 6-phosphate(2-) <=> phosphate + alpha-D-glucose | intracellular | 3.1.3.9 | PP1Y_AT6927 | -
2-dehydro-3-deoxy-D-galactonate-6-phosphate D-glyceraldehyde-3-phosphate-lyase (pyruvate-forming) | pyruvate + D-glyceraldehyde 3-phosphate <=> 6-phosphonato-2-dehydro-3-deoxy-D-galactate(3-) | intracellular | 4.1.2.21 | PP1Y_Mpl1302 or MetaCyc_GJD2_3633_MONOMER | -
ATP:2-dehydro-3-deoxy-galactonokinase | H(+) + ADP + 6-phosphonato-2-dehydro-3-deoxy-D-galactate(3-) <=> 2-dehydro-3-deoxy-D-galactonate + ATP | intracellular | 2.7.1.58 | PP1Y_Mpl1291 or MetaCyc_GJD2_3632_MONOMER | -
D-Galactonate hydro-lyase | D-galactonate <=> 2-dehydro-3-deoxy-D-galactonate + H2O | intracellular | 4.2.1.6 | - | -
sucrose glucohydrolase | sucrose + H2O <=> beta-D-fructofuranose + D-glucopyranose | intracellular | 3.2.1.10, 3.2.1.20, 3.2.1.26, 3.2.1.48 | PP1Y_AT20803 or PP1Y_AT20820 or PP1Y_AT9767 or PP1Y_Mpl9497 | -
D-Galactose:NAD+ 1-oxidoreductase | H(+) + NADH(2-) + D-galactono-1,4-lactone <=> NAD(+) + D-galactopyranose | intracellular | 1.1.1.48 | PP1Y_Mpl1273 | -
D-Galactose:NADP+ 1-oxidoreductase | H(+) + D-galactono-1,4-lactone + NADPH <=> NADP(+) + D-galactopyranose | intracellular | 1.1.1.120, 1.1.1.48 | PP1Y_Mpl1273 | -

Genes: PP1Y_AT23706, PP1Y_AT30169, MetaCyc_GJD2_2239_MONOMER, MetaCyc_GJD2_2857_MONOMER, PP1Y_AT6927, PP1Y_AT752, MetaCyc_GJD2_79_MONOMER, PP1Y_AT18091, PP1Y_AT24049, PP1Y_Mpl1302, MetaCyc_GJD2_3633_MONOMER, PP1Y_AT20803, PP1Y_AT20820, PP1Y_AT9767, PP1Y_Mpl9497, PP1Y_AT7948, PP1Y_AT8122, MetaCyc_GJD2_757_MONOMER, MetaCyc_GJD2_774_MONOMER, PP1Y_Mpl1291, MetaCyc_GJD2_3632_MONOMER, PP1Y_Mpl1273

Subsystem: Galactose metabolism